One subsystem of Haecon_GEMv07 (haecon-GEM), a genome-scale metabolic model of Haemonchus contortus: 17 reactions and 11 genes.

reaction | equation | compartment | EC | gene rule | PMID
M4B Phosphoethanolaminyl Transferase, Endoplasmic Reticulum | mem2emgacpail heparan sulfate + PE-LD pool => 1,2-diacylglycerol-LD-PE pool + Mannosyl-3-(Phosphoethanolaminyl-Mannosyl)-Glucosaminyl-Acylphosphatidylinositol (M4A)) | endoplasmic reticulum | - | V3C99_011022 | 15208306, 15632136
M4A Transamidase, Endoplasmic Reticulum | glycophosphatidylinositol-(GPI)-anchored-protein-precursor + Mannosyl-3-(Phosphoethanolaminyl-Mannosyl)-Glucosaminyl-Acylphosphatidylinositol (M4A)) => gpi_sig + Mannosyl-3-(Phosphoethanolaminyl-Mannosyl)-Glucosaminyl-Acylphosphatidylinositol-Protein (M4A) | endoplasmic reticulum | - | V3C99_002506 and V3C99_006324 and V3C99_006331 and V3C99_009664 | 10727241, 11483512, 12802054, 15208306, 9356492, 9468317
Phosphatidylinositol-3,4-Bisphosphate 4-Phosphatase | H2O + phosphatidylinositol-4,5-bisphosphate <=> 1-phosphatidyl-1D-myo-inositol-5-phosphate + Pi | nucleus | - | - | 11756679, 7556092, 7567999, 9295334, 9356448
Phosphatidylinositol-3,4,5-Trisphosphate 3-Phosphatase | 1-phosphatidyl-1D-myo-inositol-5-phosphate + H2O => PI pool + Pi | nucleus | - | - | 7556092, 9367831
Phosphatidylinositol 3-Kinase | 1-phosphatidyl-1D-myo-inositol-5-phosphate + ATP => ADP + H+ + phosphatidylinositol-3,5-bisphosphate | nucleus | - | V3C99_017290 | 10358929, 11493657, 9043658, 9211928
1-Phosphatidylinositol 4-Kinase | 1-phosphatidyl-1D-myo-inositol-5-phosphate + ATP => ADP + H+ + phosphatidylinositol-4,5-bisphosphate | Golgi apparatus | - | V3C99_000358 | 10358929, 11493657, 7961848, 9211928
Phosphatidylinositol 3-Kinase | 1-phosphatidyl-1D-myo-inositol-5-phosphate + ATP => ADP + H+ + phosphatidylinositol-4,5-bisphosphate | endoplasmic reticulum | - | V3C99_000358 | 10358929, 11493657, 9043658, 9211928
1-Phosphatidylinositol-4-Phosphate 5-Kinase | ATP + 1-phosphatidyl-1D-myo-inositol-3-phosphate => ADP + H+ + phosphatidylinositol-3,5-bisphosphate | Golgi apparatus | - | V3C99_004077 | 10231032, 10358929, 11493657, 9211928
1-Phosphatidylinositol-4-Phosphate 5-Kinase | ATP + phosphatidylinositol-3,5-bisphosphate => ADP + H+ + phosphatidylinositol-3,4,5-trisphosphate | Golgi apparatus | - | V3C99_004077 | 10231032, 10358929, 11493657, 9211928
1-Phosphatidylinositol-4-Phosphate 5-Kinase | 1-phosphatidyl-1D-myo-inositol-3-phosphate + ATP => ADP + H+ + phosphatidylinositol-3,5-bisphosphate | nucleus | - | - | 10231032, 10358929, 11493657, 9211928
1-Phosphatidylinositol-4-Phosphate 5-Kinase | 1-phosphatidyl-1D-myo-inositol-3-phosphate + ATP => ADP + H+ + phosphatidylinositol-3,5-bisphosphate | endoplasmic reticulum | - | V3C99_001129 | 10231032, 10358929, 11493657, 9211928
1-Phosphatidylinositol-4-Phosphate 5-Kinase | ATP + phosphatidylinositol-3,5-bisphosphate => ADP + H+ + phosphatidylinositol-3,4,5-trisphosphate | endoplasmic reticulum | - | V3C99_001129 | 10231032, 10358929, 11493657, 9211928
Phospholipase D | H2O + PI pool => H+ + inositol + phosphatidate-LD-PI pool | cytosol | - | V3C99_011596 | 3135804
Phospholipase D | H2O + PI pool => H+ + inositol + phosphatidate-LD-PI pool | Golgi apparatus | - | V3C99_011596 | 3135804
Phospholipase D | H2O + PI pool => H+ + inositol + phosphatidate-LD-PI pool | endoplasmic reticulum | - | V3C99_011596 | 3135804
Phosphatidylinositol-3,4-Bisphosphate 4-Phosphatase | H2O + phosphatidylinositol-4,5-bisphosphate <=> Pi + 1-phosphatidyl-1D-myo-inositol-5-phosphate | mitochondria | - | V3C99_004091 | 11756679, 7556092, 7567999, 9295334, 9356448
1-Phosphatidylinositol 4-Kinase | ATP + 1-phosphatidyl-1D-myo-inositol-5-phosphate => ADP + H+ + phosphatidylinositol-4,5-bisphosphate | mitochondria | - | V3C99_000358 | 10358929, 11493657, 7961848, 9211928

Subsystem: Phosphatidylinositol phosphate metabolism